MapMan bin: Lipid metabolism > lipid degradation > fatty acid degradation > auxiliary degradation activities > dienoyl-CoA isomerase
Species: Triticum turgidum
Database: MapMan bin assignment (PLAZA 5.0)
Identifier: 5.7.3.5.2
Parent bin: Lipid metabolism > lipid degradation > fatty acid degradation > auxiliary degradation activities

Genes assigned to this bin (2):
- TRITD3Av1G248850
- TRITD3Bv1G240280
